Base excision repair - Prevotella denticola
KEGG pathway pdn03410
Organism: Prevotella denticola (Prokaryotes > Bacteria > Bacteroidota > Prevotella)
Genes are placed on KEGG's reference pathway by orthology. The organism may not use every step.
Class: Genetic Information Processing > Replication and repair

Genes
- nth (HMPREF9137_2442): endonuclease III [K10773; EC 3.2.2.-, 4.2.99.18]
- ung (HMPREF9137_0772): uracil-DNA glycosylase [K03648; EC 3.2.2.27]
- ung (HMPREF9137_0773): uracil-DNA glycosylase [K03648; EC 3.2.2.27]
- mutY (HMPREF9137_2091): A/G-specific adenine glycosylase [K03575; EC 3.2.2.31]
- xth (HMPREF9137_1054): exodeoxyribonuclease III [K01142; EC 3.1.11.2]
- polA (HMPREF9137_0578): DNA-directed DNA polymerase [K02335; EC 2.7.7.7]
- recJ (HMPREF9137_1437): single-stranded-DNA-specific exonuclease RecJ [K07462; EC 3.1.-.-]
- ligA (HMPREF9137_1136): NAD-dependent DNA ligase OB-fold domain protein [K01972; EC 6.5.1.2]
